EMBL GEMs Aquitalea pelogenes CCM 7557: Valine, leucine, and isoleucine metabolism
Organism: Aquitalea pelogenes CCM 7557
17 reactions and 12 genes.
The model file names no subsystems; reactions are grouped by the subsystem or pathway that their identifiers have in BiGG, VMH, KEGG or MetaCyc, so a group may be only a fragment of its pathway.

1. 3-hydroxyisobutyryl-CoA hydrolase, EC 3.1.2.4
   H2O + (S)-3-Hydroxyisobutyryl-CoA => CoA + H+ + 3-Hydroxy-2-methylpropanoate  (cytosol)

2. 3-hydroxyisobutyrate dehydrogenase, EC 1.1.1.35
   NAD+ + 3-Hydroxy-2-methylpropanoate => H+ + NADH + (S)-Methylmalonate semialdehyde  (cytosol)

3. 2-aceto-2-hydroxybutanoate synthase, EC 2.2.1.6
   2-Oxobutanoate + H+ + Pyruvate => (S)-2-Aceto-2-hydroxybutanoate + CO2  (cytosol)
   Genes: WP_045845778.1 and WP_045845779.1

4. Ketol-acid reductoisomerase (2-Acetolactate), EC 1.1.1.86
   (S)-2-Aceto-2-hydroxybutanoate + H+ + NADPH <=> (R)-2,3-Dihydroxy-3-methylpentanoate + NADP+  (cytosol)
   Genes: WP_045845777.1

5. Dihydroxy-acid dehydratase (2,3-dihydroxy-3-methylpentanoate), EC 4.2.1.9
   (R)-2,3-Dihydroxy-3-methylpentanoate => (S)-3-Methyl-2-oxopentanoate + H2O  (cytosol)
   Genes: WP_052693713.1 or WP_062786133.1

6. Isoleucine transaminase, EC 2.6.1.42
   2-Oxoglutarate + L-Isoleucine <=> (S)-3-Methyl-2-oxopentanoate + L-Glutamate  (cytosol)
   Genes: WP_082696076.1

7. Leucine transaminase (irreversible), EC 2.6.1.67
   4-Methyl-2-oxopentanoate + L-Glutamate => 2-Oxoglutarate + L-Leucine  (cytosol)
   Genes: WP_062786107.1 or WP_082696076.1

8. Valine transaminase, EC 2.6.1.6
   2-Oxoglutarate + L-Valine <=> 3-Methyl-2-oxobutanoate + L-Glutamate  (cytosol)
   Genes: WP_082696076.1

9. 2-isopropylmalate synthase, EC 2.3.3.13
   3-Methyl-2-oxobutanoate + Acetyl-CoA + H2O => 3-Carboxy-3-hydroxy-4-methylpentanoate + CoA + H+  (cytosol)
   Genes: WP_045845775.1

10. 2-isopropylmalate hydratase, EC 4.2.1.33
   2-Isopropylmaleate + H2O <=> 3-Carboxy-3-hydroxy-4-methylpentanoate  (cytosol)
   Genes: WP_045845221.1 and WP_062789949.1

11. Acetolactate synthase, EC 2.2.1.6
   H+ + 2 Pyruvate => (S)-2-Acetolactate + CO2  (cytosol)
   Genes: WP_045845778.1 and WP_045845779.1

12. Ketol-acid reductoisomerase (2,3-dihydroxy-3-methylbutanoate), EC 1.1.1.86
   (R)-2,3-Dihydroxy-3-methylbutanoate + NADP+ <=> (S)-2-Acetolactate + H+ + NADPH  (cytosol)
   Genes: WP_045845777.1

13. Acyl CoA dehydrogenase  isobutyryl CoA, EC 1.3.99.2
   O2 + 2 Isobutyryl-CoA => 2 H2O + 2 2-Methylprop-2-enoyl-CoA  (cytosol)
   Genes: WP_062788830.1

14. Dihydroxy-acid dehydratase (2,3-dihydroxy-3-methylbutanoate), EC 4.2.1.9
   (R)-2,3-Dihydroxy-3-methylbutanoate => 3-Methyl-2-oxobutanoate + H2O  (cytosol)
   Genes: WP_052693713.1 or WP_062786133.1

15. 3-isopropylmalate dehydrogenase, EC 1.1.1.85
   3-Carboxy-2-hydroxy-4-methylpentanoate + NAD+ => 3-Carboxy-4-methyl-2-oxopentanoate + H+ + NADH  (cytosol)
   Genes: WP_045845218.1

16. 2-Oxo-4-methyl-3-carboxypentanoate decarboxylation, EC 1.1.1.85
   3-Carboxy-4-methyl-2-oxopentanoate + H+ => 4-Methyl-2-oxopentanoate + CO2  (cytosol)
   Genes: none (spontaneous)

17. 3-isopropylmalate dehydratase, EC 4.2.1.33
   3-Carboxy-2-hydroxy-4-methylpentanoate <=> 2-Isopropylmaleate + H2O  (cytosol)
   Genes: WP_045845221.1 and WP_062789949.1